Methylglyoxal degradation in Chlamydomonas incerta

Class: Secondary metabolite metabolism. Proteins placed by automatic annotation (unreviewed entries).

Sub-pathway: (R)-lactate from methylglyoxal
Step 1 of 2: lactoylglutathione lyase (EC 4.4.1.5). Genes: HXX76_012895 (A0A835SG31)
  (R)-S-lactoylglutathione = methylglyoxal + glutathione [RHEA:19069]
